# Protein homeostasis > ubiquitin-proteasome system > ubiquitin-fold protein deconjugation > ubiquitin deconjugation > UCH deubiquitinase activities

Organism: Digitaria exilis
Source: MapMan bin assignment (PLAZA 5.0)

Protein homeostasis > ubiquitin-proteasome system > ubiquitin-fold protein deconjugation > ubiquitin deconjugation > UCH deubiquitinase activities > deubiquitinase (UCH1/2) (4):
- Dexi6B01G0020510
- Dexi1A01G0031840
- Dexi1B01G0030860
- Dexi6A01G0021500

Protein homeostasis > ubiquitin-proteasome system > ubiquitin-fold protein deconjugation > ubiquitin deconjugation > UCH deubiquitinase activities > deubiquitinase (UCH3) (4):
- Dexi7A01G0022210
- Dexi1B01G0020980
- Dexi7B01G0022970
- Dexi1A01G0022230

Identifier: 19.2.3.1.3
Parent bin: Protein homeostasis > ubiquitin-proteasome system > ubiquitin-fold protein deconjugation > ubiquitin deconjugation
Child terms with annotated genes: Protein homeostasis > ubiquitin-proteasome system > ubiquitin-fold protein deconjugation > ubiquitin deconjugation > UCH deubiquitinase activities > deubiquitinase (UCH1/2) (4); Protein homeostasis > ubiquitin-proteasome system > ubiquitin-fold protein deconjugation > ubiquitin deconjugation > UCH deubiquitinase activities > deubiquitinase (UCH3) (4)
